# Nonribosomal peptide structures - Amycolatopsis albispora
KEGG pathway aab01054
Organism: Amycolatopsis albispora (Prokaryotes > Bacteria > Actinomycetota > Amycolatopsis)
Derived from the reference map by orthology, which does not show that the pathway is active here.
Class: Metabolism > Metabolism of terpenoids and polyketides

Genes
A4R43_08145: hypothetical protein [K01779; EC 5.1.1.13]
A4R43_37230: aspartate racemase [K01779; EC 5.1.1.13]
